Quorum sensing - Rhodovulum sp. P5
KEGG pathway rhc02024
Organism: Rhodovulum sp. P5 (Prokaryotes > Bacteria > Alphaproteobacteria > Rhodovulum)
Genes are placed on KEGG's reference pathway by orthology. The organism may not use every step.
Class: Cellular Processes > Cellular community - prokaryotes

Interactions and regulation (reference wiring, genes placed by orthology):
* RGUI_0606 [raiI] is linked to RGUI_0608 [raiR] via N-Hexanoyl-L-homoserine lactone/N-Heptanoylhomoserine lactone/N-Octanoyl-L-homoserine lactone.
* RGUI_0608 [raiR] induces expression of RGUI_0606 [raiI].
* RGUI_3302 [crp] induces expression of RGUI_2038 [zur].

Genes:
* RGUI_4011: RNA-binding protein Hfq [K03666]
* RGUI_1494: Anthranilate synthase, aminase component [K01657; EC 4.1.3.27]
* RGUI_0397: Anthranilate synthase, amidotransferase component [K01658; EC 4.1.3.27]
* RGUI_0298: 2-keto-3-deoxy-D-arabino-heptulosonate-7-phosphate synthase II [K01626; EC 2.5.1.54]
* RGUI_1356: DNA-binding HTH domain-containing protein [K07782]
* RGUI_2826: Conjugative transfer protein TrbB [K20527; EC 7.4.2.8]
* RGUI_2827: Conjugative transfer protein TrbC [K20528]
* RGUI_3566: Conjugative transfer protein TrbC [K20528]
* RGUI_2828: Conjugative transfer protein TrbD [K20529]
* RGUI_3567: Conjugative transfer protein TrbD [K20529]
* RGUI_2829: Conjugative transfer protein TrbE [K20530; EC 7.4.2.8]
* RGUI_3568: Conjugative transfer protein TrbE [K20530; EC 7.4.2.8]
* RGUI_2830: Conjugative transfer protein TrbJ [K20266]
* RGUI_3569: Conjugative transfer protein TrbJ [K20266]
* RGUI_2833: Conjugative transfer protein TrbL [K07344]
* RGUI_3571: Conjugative transfer protein TrbL [K07344]
* RGUI_2834: Conjugative transfer protein TrbF [K20531]
* RGUI_2835: Conjugative transfer protein TrbG [K20532]
* RGUI_3574: Conjugative transfer protein TrbG [K20532]
* RGUI_2836: Conjugative transfer protein TrbI [K20533]
* RGUI_3575: Conjugative transfer protein TrbI [K20533]
* RGUI_0606: Autoinducer synthesis protein raiI [K20249; EC 2.3.1.184]
* RGUI_0608: Transcriptional activator protein raiR [K25873]
* RGUI_1154: Spermidine/putrescine-binding periplasmic protein [K02055]
* RGUI_1336: Oligopeptide ABC transporter, periplasmic oligopeptide-binding protein OppA [K02055]
* RGUI_3583: Spermidine/putrescine-binding periplasmic protein [K02055]
* RGUI_1152: ABC transporter, inner membrane subunit [K02053]
* RGUI_1334: Putrescine transport system permease protein potI [K02053]
* RGUI_3586: Polyamine ABC transporter, permease protein [K02053]
* RGUI_1153: ABC transporter permease protein [K02054]
* RGUI_1335: ABC transporter permease protein [K02054]
* RGUI_3585: polyamine ABC transporter, permease protein [K02054]
* RGUI_0456: Putrescine transport ATP-binding protein PotA [K02052]
* RGUI_1155: Putrescine transport ATP-binding protein PotA [K02052]
* RGUI_1337: ABC transporter ATP-binding protein [K02052]
* RGUI_3582: Maltose/maltodextrin transport ATP-binding protein MalK [K02052]
* RGUI_0239: Branched-chain amino acid ABC transporter, periplasmic substrate-binding protein [K01999]
* RGUI_0301: Branched-chain amino acid ABC transporter, amino acid-binding protein [K01999]
* RGUI_0576: Branched-chain amino acid ABC transporter, amino acid-binding protein [K01999]
* RGUI_0791: Branched-chain amino acid ABC transporter, amino acid-binding protein [K01999]
* RGUI_2305: Leucine-, isoleucine-, valine-, threonine-, and alanine-binding protein [K01999]
* RGUI_3012: Branched-chain amino acid ABC transporter, amino acid-binding protein [K01999]
* RGUI_3884: Branched-chain amino acid ABC transporter, amino acid-binding protein [K01999]
* RGUI_0238: putative ABC transporter subunit [K01997]
* RGUI_0305: High-affinity branched-chain amino acid transport system permease protein [K01997]
* RGUI_0577: High-affinity branched-chain amino acid transport system permease protein LivH [K01997]
* RGUI_0792: Branched-chain amino acid transport system permease protein LivM [K01997]
* RGUI_2308: Branched-chain amino acid ABC transporter, permease protein [K01997]
* RGUI_3013: High-affinity branched-chain amino acid transport system permease protein LivH [K01997]
* RGUI_3885: High-affinity branched-chain amino acid transport system permease protein LivH [K01997]
* RGUI_0306: Branched-chain amino acid transport system permease protein [K01998]
* RGUI_0578: Branched-chain amino acid transport system permease protein LivM [K01998]
* RGUI_2306: Branched-chain amino acid transport system permease protein LivM [K01998]
* RGUI_3014: Branched-chain amino acid transport system permease protein LivM [K01998]
* RGUI_3886: putative ABC-transporter permease component [K01998]
* RGUI_0236: hypothetical protein [K01995]
* RGUI_0302: Branched-chain amino acid transport ATP-binding protein [K01995]
* RGUI_0579: ABC transporter ATP-binding protein [K01995]
* RGUI_0793: Branched-chain amino acid transport ATP-binding protein LivG [K01995]
* RGUI_2309: Branched-chain amino acid transport ATP-binding protein LivG [K01995]
* RGUI_3015: Branched-chain amino acid transport ATP-binding protein LivG [K01995]
* RGUI_3887: Branched-chain amino acid transport ATP-binding protein LivG [K01995]
* RGUI_0235: Branched-chain amino acid ABC transporter, ATP-binding protein [K01996]
* RGUI_0303: Branched-chain amino acid transport ATP-binding protein [K01996]
* RGUI_0580: Branched-chain amino acid transport ATP-binding protein LivF [K01996]
* RGUI_0794: Branched-chain amino acid transport ATP-binding protein LivF [K01996]
* RGUI_2304: Branched-chain amino acid ABC transporter, ATP-binding protein [K01996]
* RGUI_3016: Branched-chain amino acid transport ATP-binding protein LivF [K01996]
* RGUI_3888: Branched-chain amino acid transport ATP-binding protein LivF [K01996]
* RGUI_1777: 1-acyl-sn-glycerol-3-phosphate acyltransferase [K01897; EC 6.2.1.3]
* RGUI_2311: Long-chain-fatty-acid--CoA ligase [K01897; EC 6.2.1.3]
* RGUI_3302: transcriptional regulator, Crp/Fnr family [K10914]
* RGUI_2038: Zinc uptake regulation protein ZUR [K09823]
* RGUI_1828: 3,4-dihydroxy-2-butanone 4-phosphate synthase [K01497; EC 3.5.4.25]
* RGUI_1930: Diaminohydroxyphosphoribosylaminopyrimidine deaminase [K11752; EC 3.5.4.26, 1.1.1.193]
* RGUI_0147: Oligopeptide/dipeptide ABC transporter, periplasmic substrate-binding protein [K02035]
* RGUI_0491: Peptide/opine/nickel uptake family ABC transporter, periplasmic substrate-binding protein [K02035]
* RGUI_0665: Oligopeptide ABC transporter, periplasmic oligopeptide-binding protein [K02035]
* RGUI_0863: Dipeptide-binding ABC transporter, periplasmic substrate-binding component [K02035]
* RGUI_0889: Dipeptide-binding ABC transporter, periplasmic substrate-binding component [K02035]
* RGUI_0899: Oligopeptide ABC transporter, periplasmic oligopeptide-binding protein OppA [K02035]
* RGUI_1067: Dipeptide-binding ABC transporter, periplasmic substrate-binding component [K02035]
* RGUI_2410: Dipeptide-binding ABC transporter, periplasmic substrate-binding component [K02035]
* RGUI_2595: Dipeptide-binding ABC transporter, periplasmic substrate-binding component [K02035]
* RGUI_3087: Dipeptide-binding ABC transporter, periplasmic substrate-binding component [K02035]
* RGUI_3459: Peptide/opine/nickel uptake family ABC transporter, periplasmic substrate-binding protein [K02035]
* RGUI_4099: Dipeptide-binding ABC transporter, periplasmic substrate-binding component [K02035]
* RGUI_0146: Oligopeptide/dipeptide ABC transporter, permease protein [K02033]
* RGUI_0494: Dipeptide transport system permease protein DppB [K02033]
* RGUI_0664: Oligopeptide ABC transporter, permease protein [K02033]
* RGUI_0862: Oligopeptide transport system permease protein OppB [K02033]
* RGUI_0892: Dipeptide transport system permease protein DppB [K02033]
* RGUI_0897: Oligopeptide transport system permease protein OppB [K02033]
* RGUI_2409: Dipeptide transport system permease protein DppB [K02033]
* RGUI_2594: Dipeptide transport system permease protein DppB [K02033]
* RGUI_3088: Dipeptide transport system permease protein DppB [K02033]
* RGUI_3458: Peptide/nickel/opine uptake family ABC transporter, permease protein [K02033]
* RGUI_4100: Dipeptide transport system permease protein DppB [K02033]
* RGUI_0145: Dipeptide transport system permease protein DppC [K02034]
* RGUI_0495: Peptide/opine/nickel uptake family ABC transporter, permease protein [K02034]
* RGUI_0663: Oligopeptide transport system permease protein OppC [K02034]
* RGUI_0861: Dipeptide transport system permease protein DppC [K02034]
* RGUI_0893: Dipeptide transport system permease protein DppC [K02034]
* RGUI_0898: Dipeptide transport system permease protein DppC [K02034]
* RGUI_2408: Dipeptide transport system permease protein DppC [K02034]
* RGUI_2593: putative oligopeptide ABC transporter, ATP-binding protein [K02031]
* RGUI_3089: Dipeptide transport system permease protein DppC [K02034]
* RGUI_3457: Oligopeptide transport system permease protein OppC [K02034]
* RGUI_4101: Dipeptide transport system permease protein DppC [K02034]
* RGUI_0144: Oligopeptide/dipeptide ABC transporter, ATP-binding protein [K02031]
* RGUI_0496: Oligopeptide transport system permease protein OppB [K02031]
* RGUI_0662: Oligopeptide transport ATP-binding protein OppD [K02031]
* RGUI_0860: ABC transporter ATP-binding protein [K02031]
* RGUI_0890: Oligopeptide transport system permease protein OppB [K02031]
* RGUI_2407: Oligopeptide transport ATP-binding protein OppD [K02031]
* RGUI_3085: Dipeptide transport ATP-binding protein DppD [K02031]
* RGUI_3461: Oligopeptide transport system permease protein OppB [K02031]
* RGUI_4102: Oligopeptide transport system permease protein OppB [K02031]
* RGUI_3460: Oligopeptide transport ATP-binding protein OppF [K02032]
* RGUI_2791: Inner membrane protein translocase component YidC, long form [K03217]
* RGUI_2930: Preprotein translocase subunit SecE [K03073]
* RGUI_1225: Preprotein translocase subunit SecG [K03075]
* RGUI_1364: Preprotein translocase secY subunit [K03076]
* RGUI_0357: Preprotein translocase subunit [K03210]
* RGUI_2524: Protein export cytoplasm protein SecA ATPase RNA helicase [K03070; EC 7.4.2.8]
* RGUI_1193: Signal recognition particle receptor protein FtsY [K03110]
* RGUI_2455: Protein export cytoplasm chaperone protein [K03071]
* RGUI_2970: Signal recognition particle, subunit Ffh SRP54 [K03106; EC 3.6.5.4]
